Methylglyoxal degradation in Brachypteracias leptosomus

Class: Secondary metabolite metabolism. Proteins placed by automatic annotation (unreviewed entries).

Sub-pathway: (R)-lactate from methylglyoxal
Step 1 of 2: lactoylglutathione lyase (EC 4.4.1.5). Genes: Glo1 (BRALEP_R06885, A0A7L2VP52)
  (R)-S-lactoylglutathione = methylglyoxal + glutathione [RHEA:19069]
